EMBL GEMs Sphingopyxis flava R11H: Reactions with no subsystem
Organism: Sphingopyxis flava R11H
19 reactions and 12 genes.

reaction | equation | compartment | EC | gene rule | PMID
Alcohol dehydrogenase (propanol) | NAD+ + 1-Propanol <=> H+ + NADH + Propanal | cytosol | 1.1.1.202 | WP_020818760.1 | -
Arsenate reductase (thioredoxin) | Arsenate + Reduced thioredoxin => Arsenite + H2O + Oxidized thioredoxin | cytosol | 1.20.4.4 | - | -
3 hydroxyacyl CoA dehydratase  3 hydroxydodecanoyl CoA | (S)-3-Hydroxydodecanoyl-CoA <=> H2O + Trans Dodec 2 enoyl CoA | cytosol | - | WP_079637164.1 or WP_079640335.1 | -
Glutaredoxin reductase | Glutaredoxin (oxidized) + 2 Reduced glutathione => Glutaredoxin (reduced) + Oxidized glutathione | cytosol | 1.8.4.2 | WP_079637156.1 or WP_079639347.1 | -
SCYSSL | 2 Reduced glutathione + S-Sulfo-L-cysteine <=> L-Cysteine + Oxidized glutathione + H+ + Sulfite | cytosol | - | - | -
O succinylhomoserine lyase  L cysteine | L-Cysteine + O-Succinyl-L-homoserine => H+ + Succinate + L Cystathionine | cytosol | - | - | -
Cystathionine g lyase | H2O + L Cystathionine => 2-Oxobutanoate + L-Cysteine + Ammonium | cytosol | - | WP_079636999.1 | -
Biomass reaction | 0.000215957 10-Formyltetrahydrofolate + 0.497466 L-Alanine + 0.000215957 S-Adenosyl-L-methionine + 0.286451 L-Arginine + 0.233442 L-Asparagine + 0.233442 L-Aspartate + 52.4155 ATP + 0.00504062 Calcium + 0.00504062 Chloride + 0.000557809 CoA + 9.68419e-05 Co2+ + 0.129292 CTP + 0.000686609 Cu2+ + 0.0886878 L-Cysteine + 0.0253397 DATP + 0.0261638 DCTP + 0.0261638 DGTP + 0.0253397 DTTP + 0.000215957 FAD + 0.00650293 Fe2+ + 0.00756142 Fe3+ + 0.254849 L-Glutamine + 0.254849 L-Glutamate + 0.59329 Glycine + 0.208303 GTP + 47.0666 H2O + 0.0917461 L-Histidine + 0.281354 L-Isoleucine + 0.189029 Potassium + 0.436303 L-Leucine + 0.332324 L-Lysine + 0.148832 L-Methionine + 0.00840103 Magnesium + 0.000215957 5,10-Methylenetetrahydrofolate + 0.000669178 Mn2+ + 9.68419e-05 Menaquinol 8 + 0.00177318 NAD+ + 0.000432883 NADP+ + 0.179414 L-Phenylalanine + 0.214074 L-Proline + 0.000215957 Pyridoxal 5'-phosphate + 0.000215957 Riboflavin + 0.208977 L-Serine + 0.004201 Sulfate + 0.000215957 5,6,7,8-Tetrahydrofolate + 0.000215957 Thiamine diphosphate + 0.245675 L-Threonine + 0.0550478 L-Tryptophan + 0.133541 L-Tyrosine + 0.0968419 Undecaprenyl-diphospho-N-acetylmuramoyl-(N-acetylglucosamine)-L-ala-D-glu-meso-2,6-diaminopimeloyl-D-ala-D-ala + 0.139553 UTP + 0.409798 L-Valine + 0.000330231 Zinc => 52.2462 ADP + 52.2462 H+ + 52.242 Phosphate + 0.749462 Diphosphate | cytosol | - | - | -
3 hydroxyacyl CoA dehydrogenase  acetoacetyl CoA | Acetoacetyl-CoA + H+ + NADH <=> NAD+ + S 3 Hydroxybutyryl CoA | cytosol | - | WP_079637650.1 | -
3 hydroxyacyl CoA dehydratase  3 hydroxybutanoyl CoA | S 3 Hydroxybutyryl CoA <=> Crotonoyl-CoA + H2O | cytosol | - | WP_079637164.1 or WP_079640335.1 | -
3-ketoacyl-CoA thiolase | 3-Oxohexanoyl-CoA + CoA => Acetyl-CoA + Butanoyl-CoA | cytosol | 2.3.1.9 | WP_079637512.1 or WP_079639808.1 | -
3-ketoacyl-CoA thiolase | 3-Oxooctanoyl-CoA + CoA => Acetyl-CoA + Hexanoyl-CoA (n-C6:0CoA) | cytosol | 2.3.1.9 | WP_079637512.1 | -
3-ketoacyl-CoA thiolase | 3-Oxodecanoyl-CoA + CoA => Acetyl-CoA + Octanoyl-CoA (n-C8:0CoA) | cytosol | 2.3.1.9 | WP_079637512.1 | -
3-ketoacyl-CoA thiolase | 3-Oxododecanoyl-CoA + CoA => Acetyl-CoA + Decanoyl-CoA (n-C10:0CoA) | cytosol | 2.3.1.9 | WP_079637512.1 | -
3-ketoacyl-CoA thiolase | 3-Oxotetradecanoyl-CoA + CoA => Acetyl-CoA + Dodecanoyl-CoA (n-C12:0CoA) | cytosol | 2.3.1.9 | WP_079637512.1 | -
3-ketoacyl-CoA thiolase | 3-Oxohexadecanoyl-CoA + CoA => Acetyl-CoA + Tetradecanoyl-CoA (n-C14:0CoA) | cytosol | 2.3.1.9 | WP_079637512.1 | -
Phosphoglycerate kinase | 3-Phospho-D-glyceroyl phosphate + ADP <=> 3-Phospho-D-glycerate + ATP | cytosol | - | WP_079638433.1 | -
Phosphoglycerate mutase | 3-Phospho-D-glycerate <=> D-Glycerate 2-phosphate | cytosol | 5.4.2.12 | WP_079639179.1 | -
Succinyldiaminopimelate transaminase | L-Glutamate + N-Succinyl-2-L-amino-6-oxoheptanedioate => 2-Oxoglutarate + N-Succinyl-LL-2,6-diaminoheptanedioate | cytosol | 2.6.1.17 | WP_079638965.1 | -

Genes: WP_020818760.1, WP_079636999.1, WP_079637164.1, WP_079640335.1, WP_079637156.1, WP_079639347.1, WP_079637650.1, WP_079637512.1, WP_079639808.1, WP_079638433.1, WP_079639179.1, WP_079638965.1